Organism: candidate division MSBL1 archaeon SCGC-AAA833F18. Proteins placed by automatic annotation (unreviewed entries).

Sub-pathway: 5,10-methenyl-5,6,7,8-tetrahydromethanopterin from CO(2)
Step 1 of 3: formylmethanofuran dehydrogenase (EC 1.2.7.12). Genes: AKJ35_00930 (A0A133VSF2)
  N-formylmethanofuran + 2 oxidized [2Fe-2S]-[ferredoxin] + H2O = methanofuran + 2 reduced [2Fe-2S]-[ferredoxin] + CO2 + H(+) [RHEA:19841]

Pathway: methanogenesis from CO(2) (one-carbon metabolism) in candidate division MSBL1 archaeon SCGC-AAA833F18.
